EMBL GEMs Microbacterium testaceum StLB037: Nucleotide Salvage Pathway
Organism: Microbacterium testaceum StLB037
81 reactions and 54 genes.
The model file names no subsystems; reactions are grouped by the subsystem or pathway that their identifiers have in BiGG, VMH, KEGG or MetaCyc, so a group may be only a fragment of its pathway.

1. Adenosine deaminase, EC 3.5.4.4
   Adenosine + H+ + H2O => Inosine + Ammonium  (cytosol)
   Genes: WP_013583707.1 or WP_013584648.1

2. Inosine hydrolase, EC 3.2.2.8
   H2O + Inosine => Hypoxanthine + D-Ribose  (cytosol)
   Genes: WP_013585962.1

3. Hypoxanthine dehydrogenase, EC 1.17.1.4
   H2O + Hypoxanthine + NAD+ => H+ + NADH + Xanthine  (cytosol)
   Genes: WP_013584331.1

4. Purine-nucleoside phosphorylase (Xanthosine), EC 2.4.2.1
   Phosphate + Xanthosine <=> Alpha-D-Ribose 1-phosphate + Xanthine  (cytosol)
   Genes: WP_013583690.1

5. Purine-nucleoside phosphorylase (Adenosine), EC 2.4.2.1
   Adenosine + Phosphate <=> Adenine + Alpha-D-Ribose 1-phosphate  (cytosol)
   Genes: WP_013583690.1

6. Adenine phosphoribosyltransferase, EC 2.4.2.8
   Adenine + 5-Phospho-alpha-D-ribose 1-diphosphate => AMP + Diphosphate  (cytosol)
   Genes: WP_013584432.1

7. Purine-nucleoside phosphorylase (Deoxyadenosine), EC 2.4.2.1
   Deoxyadenosine + Phosphate <=> 2-Deoxy-D-ribose 1-phosphate + Adenine  (cytosol)
   Genes: WP_013583690.1

8. Deoxyuridine phosphorylase, EC 2.4.2.4
   Deoxyuridine + Phosphate <=> 2-Deoxy-D-ribose 1-phosphate + Uracil  (cytosol)

9. Purine-nucleoside phosphorylase (Deoxyguanosine), EC 2.4.2.4
   Deoxyguanosine + Phosphate <=> 2-Deoxy-D-ribose 1-phosphate + Guanine  (cytosol)
   Genes: WP_013583690.1

10. Purine-nucleoside phosphorylase (Deoxyinosine), EC 2.4.2.4
   Deoxyinosine + Phosphate <=> 2-Deoxy-D-ribose 1-phosphate + Hypoxanthine  (cytosol)
   Genes: WP_013583690.1

11. Thymidine phosphorylase, EC 2.4.2.4
   Phosphate + Thymidine <=> 2-Deoxy-D-ribose 1-phosphate + Thymine  (cytosol)
   Genes: WP_013583708.1

12. Hypoxanthine phosphoribosyltransferase (Hypoxanthine), EC 2.4.2.8
   Hypoxanthine + 5-Phospho-alpha-D-ribose 1-diphosphate => IMP + Diphosphate  (cytosol)
   Genes: WP_013583574.1 or WP_013584172.1

13. Purine-nucleoside phosphorylase (Inosine), EC 2.4.2.15
   Inosine + Phosphate <=> Hypoxanthine + Alpha-D-Ribose 1-phosphate  (cytosol)
   Genes: WP_013583690.1

14. Purine-nucleoside phosphorylase (Guanosine), EC 2.4.2.15
   Guanosine + Phosphate <=> Guanine + Alpha-D-Ribose 1-phosphate  (cytosol)
   Genes: WP_013583690.1

15. Guanine deaminase, EC 3.5.4.3
   Guanine + H+ + H2O => Ammonium + Xanthine  (cytosol)
   Genes: WP_013583816.1

16. Xanthine dehydrogenase, EC 1.17.1.4
   H2O + NAD+ + Xanthine => H+ + NADH + Urate  (cytosol)
   Genes: WP_013584331.1 or WP_013584334.1

17. Xanthine phosphoribosyltransferase, EC 2.4.2.8
   5-Phospho-alpha-D-ribose 1-diphosphate + Xanthine => Diphosphate + Xanthosine 5'-phosphate  (cytosol)
   Genes: WP_013583574.1

18. 5'-nucleotidase (XMP), EC 3.1.3.5
   H2O + Xanthosine 5'-phosphate => Phosphate + Xanthosine  (cytosol)

19. Guanine phosphoribosyltransferase, EC 2.4.2.8
   Guanine + 5-Phospho-alpha-D-ribose 1-diphosphate => GMP + Diphosphate  (cytosol)
   Genes: WP_013583574.1 or WP_013584172.1

20. Guanylate kinase (GMP:ATP), EC 2.7.4.8
   ATP + GMP <=> ADP + GDP  (cytosol)
   Genes: WP_013586628.1 or WP_043360921.1

21. Uracil phosphoribosyltransferase, EC 2.4.2.9
   5-Phospho-alpha-D-ribose 1-diphosphate + Uracil => Diphosphate + UMP  (cytosol)
   Genes: WP_013585398.1 or WP_013586621.1

22. UMP kinase, EC 2.7.4.4
   ATP + UMP <=> ADP + UDP  (cytosol)
   Genes: WP_013583349.1 or WP_013584138.1 or WP_013586362.1

23. Adenylate kinase, EC 2.7.4.3
   AMP + ATP <=> 2 ADP  (cytosol)
   Genes: WP_013583995.1

24. Adentylate kinase (GTP), EC 2.7.4.4
   AMP + GTP <=> ADP + GDP  (cytosol)
   Genes: WP_013583995.1

25. Adenylate cyclase, EC 4.6.1.1
   ATP => CAMP + Diphosphate  (cytosol)
   Genes: WP_013584576.1

26. 3',5'-cyclic-nucleotide phosphodiesterase, EC 3.1.4.53
   CAMP + H2O => AMP + H+  (cytosol)
   Genes: WP_013586031.1

27. ADPribose diphosphatase, EC 3.6.1.13
   ADPribose + H2O => AMP + 2 H+ + Alpha-D-Ribose 5-phosphate  (cytosol)
   Genes: WP_013585269.1 or WP_043360814.1 or WP_043363104.1

28. Ap4A synthetase, EC 2.7.7
   2 ATP + H+ => P1,P4-Bis(5'-adenosyl) tetraphosphate + Diphosphate  (cytosol)
   Genes: WP_013584161.1

29. Ap4A hydrolase, EC 3.6.1.41
   P1,P4-Bis(5'-adenosyl) tetraphosphate + H2O => 2 ADP + 2 H+  (cytosol)

30. ATP amine hydrolysis (spontaneous), EC 3.5.4.18
   ATP + H+ + H2O => ITP + Ammonium  (cytosol)
   Genes: none (spontaneous)

31. Adentylate kinase (ITP)
   AMP + ITP <=> ADP + IDP  (cytosol)
   Genes: WP_013583995.1

32. Nucleoside-triphosphatase (ITP), EC 3.6.1.5
   H2O + ITP => H+ + IDP + Phosphate  (cytosol)
   Genes: WP_013583603.1

33. Nucleoside triphosphate pyrophosphorylase (itp), EC 3.6.1.8
   H2O + ITP => H+ + IMP + Diphosphate  (cytosol)
   Genes: WP_013586245.1

34. Cytosine deaminase, EC 3.5.4.1
   Cytosine + H+ + H2O => Ammonium + Uracil  (cytosol)
   Genes: WP_013584338.1 or WP_013586686.1 or WP_043362761.1

35. Cytidine deaminase, EC 3.5.4.5
   Cytidine + H+ + H2O => Ammonium + Uridine  (cytosol)
   Genes: MTE01_RS01445

36. Cytidylate kinase (CMP), EC 2.7.4.25
   ATP + CMP <=> ADP + CDP  (cytosol)
   Genes: WP_013583349.1 or WP_013584138.1

37. Nucleoside-diphosphate kinase (ATP:CDP), EC 2.7.4.6
   ATP + CDP <=> ADP + CTP  (cytosol)
   Genes: WP_013586434.1

38. Nucleoside-triphosphatase (CTP), EC 3.6.1.5
   CTP + H2O => CDP + H+ + Phosphate  (cytosol)
   Genes: WP_013583603.1

39. Ribonucleoside-diphosphate reductase (CDP), EC 1.17.4.1
   CDP + Reduced thioredoxin => DCDP + H2O + Oxidized thioredoxin  (cytosol)
   Genes: WP_013584608.1 or WP_013586371.1 or (WP_013585930.1 and WP_013585931.1)

40. Cytidylate kinase (dCMP), EC 2.7.4.25
   ATP + DCMP <=> ADP + DCDP  (cytosol)
   Genes: WP_013583349.1

41. Nucleoside-diphosphate kinase (ATP:dCDP), EC 2.7.4.6
   ATP + DCDP <=> ADP + DCTP  (cytosol)
   Genes: WP_013586434.1

42. DCTP deaminase, EC 3.5.4.13
   DCTP + H+ + H2O => DUTP + Ammonium  (cytosol)
   Genes: WP_013584850.1

43. DUTP diphosphatase, EC 3.6.1.23
   DUTP + H2O => DUMP + H+ + Diphosphate  (cytosol)
   Genes: WP_043363230.1

44. Thymidylate synthase, EC 2.1.1.45
   DUMP + 5,10-Methylenetetrahydrofolate => 7,8-Dihydrofolate + DTMP  (cytosol)
   Genes: WP_013583408.1

45. DTMP kinase, EC 2.7.4.9
   ATP + DTMP <=> ADP + DTDP  (cytosol)
   Genes: WP_013585762.1

46. Nucleoside-diphosphate kinase (ATP:dTDP), EC 2.7.4.6
   ATP + DTDP <=> ADP + DTTP  (cytosol)
   Genes: WP_013586434.1

47. Nucleoside triphosphate pyrophosphorylase (dttp), EC 3.6.1.19
   DTTP + H2O => DTMP + H+ + Diphosphate  (cytosol)
   Genes: WP_080575519.1

48. Uridylate kinase (dUMP), EC 2.7.4.9
   ATP + DUMP <=> ADP + DUDP  (cytosol)
   Genes: WP_013585762.1

49. Nucleoside-diphosphate kinase (ATP:dUDP), EC 2.7.4.6
   ATP + DUDP <=> ADP + DUTP  (cytosol)
   Genes: WP_013586434.1

50. Nucleoside triphosphate pyrophosphorylase (dctp), EC 3.6.1.65
   DCTP + H2O => DCMP + H+ + Diphosphate  (cytosol)
   Genes: WP_013585808.1 or WP_080575519.1

51. Nucleoside triphosphate pyrophosphorylase (ctp), EC 3.6.1.8
   CTP + H2O => CMP + H+ + Diphosphate  (cytosol)
   Genes: WP_013585808.1 or WP_080575519.1

52. Ribonucleoside-triphosphate reductase (CTP) (flavodoxin)
   CTP + Flavodoxin (reduced) - obsolete => DCTP + H2O + Flavodoxin (oxidized) - obsolete  (cytosol)

53. Deoxyadenosine deaminase, EC 3.5.4.4
   Deoxyadenosine + H+ + H2O => Deoxyinosine + Ammonium  (cytosol)

54. Diguanylate cyclase
   2 GTP => 2 Diphosphate + Cyclic diguanosine monophosphate  (cytosol)
   Genes: WP_013584548.1 or WP_013585083.1 or WP_013585084.1 or WP_013586512.1 or WP_043360807.1 or WP_050901814.1

55. Deoxyuridine kinase (ATP:Deoxyuridine), EC 2.7.1.21
   ATP + Deoxyuridine => ADP + DUMP + H+  (cytosol)
   Genes: WP_013585736.1

56. GTP diphosphohydrolase, EC 3.6.1.5
   GTP + 2 H2O => GMP + 2 H+ + 2 Phosphate  (cytosol)
   Genes: WP_013586595.1

57. GTP amine hydrolysis (spontaneous)
   GTP + H+ + H2O => Ammonium + XTP  (cytosol)
   Genes: none (spontaneous)

58. Nucleoside triphosphate pyrophosphorylase (xtp), EC 3.6.1.66
   H2O + XTP => H+ + Diphosphate + Xanthosine 5'-phosphate  (cytosol)
   Genes: WP_013586245.1

59. Guanylate cyclase, EC 4.6.1.2
   GTP => 3',5'-Cyclic GMP + Diphosphate  (cytosol)
   Genes: WP_013584576.1

60. 3',5'-cyclic-nucleotide phosphodiesterase, EC 3.1.4.35
   3',5'-Cyclic GMP + H2O => GMP + H+  (cytosol)
   Genes: WP_013586031.1

61. Linear diguanylate phosphodiesterase
   H2O + 5-Phosphoguanylyl(3->5)guanosine => 2 GMP + H+  (cytosol)

62. Nucleoside-diphosphate kinase (ATP:GDP), EC 2.7.4.6
   ATP + GDP <=> ADP + GTP  (cytosol)
   Genes: WP_013586434.1

63. Nucleoside-diphosphate kinase (ATP:UDP), EC 2.7.4.6
   ATP + UDP <=> ADP + UTP  (cytosol)
   Genes: WP_013586434.1

64. Nucleoside triphosphate pyrophosphorylase (utp), EC 3.6.1.8
   H2O + UTP => H+ + Diphosphate + UMP  (cytosol)
   Genes: WP_080575519.1

65. Nicotinate-nucleotide adenylyltransferase, EC 2.7.7.18
   ATP + H+ + Nicotinate D-ribonucleotide <=> Deamino-NAD+ + Diphosphate  (cytosol)
   Genes: WP_013586445.1

66. 5'-nucleotidase (UMP), EC 3.1.3.5
   H2O + UMP => Phosphate + Uridine  (periplasm)
   Genes: WP_013585021.1

67. Nucleoside-triphosphatase (GTP), EC 3.6.5.6
   GTP + H2O => GDP + H+ + Phosphate  (cytosol)
   Genes: WP_013583603.1

68. Nucleoside triphosphate pyrophosphorylase (gtp), EC 3.6.1.8
   GTP + H2O => GMP + H+ + Diphosphate  (cytosol)
   Genes: WP_080575519.1

69. Nucleoside triphosphate pyrophosphorylase (atp), EC 3.6.1.8
   ATP + H2O => AMP + H+ + Diphosphate  (cytosol)
   Genes: WP_080575519.1

70. Nucleoside triphosphate tripolyhydrolase
   GTP + H2O => Guanosine + Inorganic triphosphate  (cytosol)
   Genes: WP_043361642.1

71. Ribonucleoside-diphosphate reductase (ADP), EC 1.17.4.1
   ADP + Reduced thioredoxin => DADP + H2O + Oxidized thioredoxin  (cytosol)
   Genes: WP_013584608.1 or WP_013586371.1

72. Deoxyadenylate kinase, EC 2.7.4.3
   ATP + DAMP <=> ADP + DADP  (cytosol)
   Genes: WP_013584613.1

73. Nucleoside-diphosphate kinase (ATP:dADP), EC 2.7.4.6
   ATP + DADP <=> ADP + DATP  (cytosol)
   Genes: WP_013586434.1

74. Nucleoside triphosphate pyrophosphorylase (datp), EC 3.6.1.19
   DATP + H2O => DAMP + H+ + Diphosphate  (cytosol)
   Genes: WP_080575519.1

75. Ribonucleoside-diphosphate reductase (GDP), EC 1.17.4.1
   GDP + Reduced thioredoxin => DGDP + H2O + Oxidized thioredoxin  (cytosol)
   Genes: WP_013584608.1 or WP_013586371.1 or (WP_013585930.1 and WP_013585931.1)

76. Deoxyguanylate kinase (dGMP:ATP), EC 2.7.4.8
   ATP + DGMP <=> ADP + DGDP  (cytosol)
   Genes: WP_013586628.1 or WP_043360921.1

77. Nucleoside-diphosphate kinase (ATP:dGDP), EC 2.7.4.6
   ATP + DGDP <=> ADP + DGTP  (cytosol)
   Genes: WP_013586434.1

78. Nucleoside triphosphate pyrophosphorylase (dgtp), EC 3.6.1.19
   DGTP + H2O => DGMP + H+ + Diphosphate  (cytosol)
   Genes: WP_080575519.1

79. Nucleoside triphosphate tripolyhydrolase, EC 3.1.5.1
   DGTP + H2O => Deoxyguanosine + Inorganic triphosphate  (cytosol)
   Genes: WP_043361642.1

80. Ribonucleoside-diphosphate reductase (UDP), EC 1.17.4.1
   Reduced thioredoxin + UDP => DUDP + H2O + Oxidized thioredoxin  (cytosol)
   Genes: WP_013584608.1 or WP_013586371.1

81. Thymidine kinase (ATP:thymidine), EC 2.7.1.21
   ATP + Thymidine => ADP + DTMP + H+  (cytosol)
   Genes: WP_013585736.1

Genes: WP_013583707.1, WP_013584648.1, WP_013583995.1, WP_013584576.1, WP_013585269.1, WP_043360814.1, WP_043363104.1, WP_013584432.1, WP_013584161.1, WP_013584338.1, WP_013586686.1, WP_043362761.1, MTE01_RS01445, WP_013583349.1, WP_013584138.1, WP_013584613.1, WP_013584850.1, WP_013586628.1, WP_043360921.1, WP_013584548.1, WP_013585083.1, WP_013585084.1, WP_013586512.1, WP_043360807.1, WP_050901814.1, WP_013585762.1, WP_013585736.1, WP_043363230.1, WP_013586595.1, WP_013583816.1, WP_013583574.1, WP_013584172.1, WP_013584331.1, WP_013585962.1, WP_013586434.1, WP_013586445.1, WP_013585021.1, WP_013583603.1, WP_080575519.1, WP_013586245.1, WP_013585808.1, WP_043361642.1, WP_013586031.1, WP_013583690.1, WP_013584608.1, WP_013586371.1, WP_013585930.1, WP_013585931.1, WP_013583708.1, WP_013583408.1, WP_013586362.1, WP_013585398.1, WP_013586621.1, WP_013584334.1